Glutathione metabolism in Sporosarcina globispora

Class: Sulfur metabolism. Proteins placed by automatic annotation (unreviewed entries).

Member: glutathione gamma-glutamate hydrolase (EC 3.4.19.13); gamma-glutamyltransferase (EC 2.3.2.2). Genes: AF332_25125 (A0A0M0GIU4)
  glutathione + H2O = L-cysteinylglycine + L-glutamate [RHEA:28807]
  an N-terminal (5-L-glutamyl)-[peptide] + an alpha-amino acid = 5-L-glutamyl amino acid + an N-terminal L-alpha-aminoacyl-[peptide] [RHEA:23904]
  an S-substituted glutathione + H2O = an S-substituted L-cysteinylglycine + L-glutamate [RHEA:59468]
Member: glutathione gamma-glutamate hydrolase (EC 3.4.19.13); gamma-glutamyltransferase (EC 2.3.2.2). Genes: AF332_25435 (A0A0M0GK07)
  an S-substituted glutathione + H2O = an S-substituted L-cysteinylglycine + L-glutamate [RHEA:59468]
  glutathione + H2O = L-cysteinylglycine + L-glutamate [RHEA:28807]
  an N-terminal (5-L-glutamyl)-[peptide] + an alpha-amino acid = 5-L-glutamyl amino acid + an N-terminal L-alpha-aminoacyl-[peptide] [RHEA:23904]
